Lipoate biosynthesis in Scandinavium goeteborgense CCUG 66741

Genome GCF_003935895.2 (Gammaproteobacteria); 3 of 3 orthologous groups present.

- LipA, Lipoate synthase (COG0320; EC 2.8.1.8): A8O29_RS16385 (WP_110512394.1, 321 aa)
  [[Fe-S] cluster scaffold protein carrying a second [4Fe-4S](2+) cluster] + N(6)-octanoyl-L-lysyl-[protein] + 2 oxidized [2Fe-2S]-[ferredoxin] + 2 S-adenosyl-L-methionine + 4 H(+) = [[Fe-S] cluster scaffold protein] + N(6)-[(R)-dihydrolipoyl]-L-lysyl-[protein] + 4 Fe(3+) + 2 hydrogen sulfide + 2 5'-deoxyadenosine + 2 L-methionine + 2 reduced [2Fe-2S]-[ferredoxin]
- LipB, Lipoate-protein ligase B (COG0321; EC 2.3.1.181): A8O29_RS16375 (WP_125355162.1, 213 aa)
  octanoyl-[ACP] + L-lysyl-[protein] = N(6)-octanoyl-L-lysyl-[protein] + holo-[ACP] + H(+)
- LplA, Lipoate-protein ligase A (COG0095; EC 6.3.1.20): A8O29_RS19620 (WP_125354031.1, 338 aa)
  L-lysyl-[lipoyl-carrier protein] + (R)-lipoate + ATP = N(6)-[(R)-lipoyl]-L-lysyl-[lipoyl-carrier protein] + AMP + diphosphate + H(+)
